MapMan bin: Protein biosynthesis > organelle machinery > mitochondrial ribosome > small ribosomal subunit proteome > component mtRPS10
Species: Trifolium pratense
Database: MapMan bin assignment (PLAZA 5.0)
Identifier: 17.7.1.2.8
Parent bin: Protein biosynthesis > organelle machinery > mitochondrial ribosome > small ribosomal subunit proteome

Genes assigned to this bin (1):
- TPR.G20554
